Glycerophospholipid metabolism in Actinopolymorpha singaporensis

Class: Membrane lipid metabolism. Proteins placed by automatic annotation (unreviewed entries).

Member: glycerol-3-phosphate dehydrogenase [NAD(P)(+)] (EC 1.1.1.94); glycerol-3-phosphate dehydrogenase (NAD(+)) (EC 1.1.1.8). Genes: gpsA (SAMN04489717_5298, A0A1H1Y574)
  sn-glycerol 3-phosphate + NAD(+) = dihydroxyacetone phosphate + NADH + H(+) [RHEA:11092]
  sn-glycerol 3-phosphate + NADP(+) = dihydroxyacetone phosphate + NADPH + H(+) [RHEA:11096]
